A KEGG organism pathway
Organism: Thermatribacter velox (Prokaryotes > Bacteria > Atribacterota > Thermatribacter)
The steps and any description are KEGG's general ones. This genome's genes are matched to them by orthology.
Only part of this genome's gene assignments is listed here.

Reactions
  Pantetheine 4'-phosphate <=> Dephospho-CoA. ATP + Pantetheine 4'-phosphate <=> Diphosphate + Dephospho-CoA (R03035, EC 2.7.7.3). Catalysed by pantetheine-phosphate adenylyltransferase: coaD (QBE54_06220).
  L-Valine <=> 3-Methyl-2-oxobutanoic acid. L-Valine + 2-Oxoglutarate <=> 3-Methyl-2-oxobutanoic acid + L-Glutamate (R01214, EC 2.6.1.42). Catalysed by branched-chain amino acid aminotransferase: ilvE (QBE54_08615).
  Dephospho-CoA => CoA. ATP + Dephospho-CoA <=> ADP + CoA (R00130, EC 2.7.1.24). Catalysed by dephospho-CoA kinase: coaE (QBE54_06545).
  Pantetheine 4'-phosphate <=> Dephospho-CoA. Dephospho-CoA + H2O <=> Pantetheine 4'-phosphate + AMP (R03036, EC 3.6.1.9). Catalysed by nucleoside triphosphate diphosphatase: mazG (QBE54_11325).
  Pyruvate => (S)-2-Acetolactate. (S)-2-Acetolactate + CO2 <=> 2 Pyruvate (R00226, EC 2.2.1.6). Catalysed by acetolactate synthase I/II/III large subunit: ilvB (QBE54_10010); acetolactate synthase I/III small subunit: ilvN (QBE54_10015).
  (S)-2-Acetolactate => (R)-2,3-Dihydroxy-3-methylbutanoate. (R)-2,3-Dihydroxy-3-methylbutanoate + NADP+ <=> (S)-2-Acetolactate + NADPH + H+ (R04439, EC 1.1.1.86). Catalysed by ketol-acid reductoisomerase: ilvC (QBE54_10020).
  (R)-2,3-Dihydroxy-3-methylbutanoate => 3-Methyl-2-oxobutanoic acid. (R)-2,3-Dihydroxy-3-methylbutanoate <=> 3-Methyl-2-oxobutanoic acid + H2O (R04441, EC 4.2.1.9). Catalysed by dihydroxy-acid dehydratase: ilvD (QBE54_10005).
  5,6-Dihydrouracil <=> Uracil. 5,6-Dihydrouracil + NAD+ <=> Uracil + NADH + H+ (R00977, EC 1.3.1.1). Catalysed by dihydropyrimidine dehydrogenase (NAD+) subunit PreA: preA (QBE54_08380).
  5,6-Dihydrouracil => 3-Ureidopropionate. 5,6-Dihydrouracil + H2O <=> 3-Ureidopropionate (R02269, EC 3.5.2.2). Catalysed by dihydropyrimidinase: hydA (QBE54_08400).

Name of this pathway: Pantothenate and CoA biosynthesis - Thermatribacter velox
KEGG pathway tvx00770
Class: Metabolism > Metabolism of cofactors and vitamins

Modules complete in this genome
  Valine/isoleucine biosynthesis, pyruvate => valine / 2-oxobutanoate => isoleucine (M00019)
  Coenzyme A biosynthesis, pantothenate => CoA (M00120)
